Organism: Hahella chejuensis KCTC 2396. Proteins placed by automatic annotation (unreviewed entries).

Member: phosphatidylglycerol--prolipoprotein diacylglyceryl transferase (EC 2.5.1.145). Genes: lgt (HCH_05858, Q2SA16)
  L-cysteinyl-[prolipoprotein] + a 1,2-diacyl-sn-glycero-3-phospho-(1'-sn-glycerol) = an S-1,2-diacyl-sn-glyceryl-L-cysteinyl-[prolipoprotein] + sn-glycerol 1-phosphate + H(+) [RHEA:56712]

Pathway: lipoprotein biosynthesis (diacylglyceryl transfer) (protein modification) in Hahella chejuensis KCTC 2396.
